One subsystem of 2682456.3 (emmamglass/ProbioticsAndWomensHealth), a genome-scale metabolic model of Veillonella nakazawae: 3 reactions and 3 genes.
The model file names no subsystems; reactions are grouped by the subsystem or pathway that their identifiers have in BiGG, VMH, KEGG or MetaCyc, so a group may be only a fragment of its pathway.
The model names genes by KEGG entries, such as vdn:NCTC11831_00417. These are probably homologs, not this organism's own genes.

reaction | equation | compartment | EC | gene rule | PMID
Glutamate Racemase | L-Glutamate <-> D-Glutamate | cytosol | 5.1.1.3 | vdn:NCTC11831_00417 | -
UDP-N-acetylmuramoyl-L-alanine:D-glutamate ligase(ADP-forming) | UDP-N-acetylmuramoyl-L-alanine + ATP + D-Glutamate -> UDP-N-acetylmuramoyl-L-alanyl-D-glutamate + ADP + Phosphate + H+ | cytosol | 6.3.2.9 | vdn:NCTC11831_00779 | -
UDP-N-acetylmuramate:L-alanine ligase (ADP-forming) | ATP + L-Alanine + UDP-MurNAc -> ADP + Phosphate + H+ + UDP-N-acetylmuramoyl-L-alanine | cytosol | 6.3.2.8 | vdn:NCTC11831_00781 | -

Subsystem: D-Glutamine and D-glutamate metabolism